RNA biosynthesis > RNA polymerase II-dependent transcription > transcription co-activation > SAGA complex > HAT histone acetyltransferase module > component ADA3
Cardamine hirsuta, MapMan bin assignment (PLAZA 5.0)

Identifier: 15.3.4.3.1.3
Parent bin: RNA biosynthesis > RNA polymerase II-dependent transcription > transcription co-activation > SAGA complex > HAT histone acetyltransferase module

Genes assigned to this bin (2):
- CARHR109840
- CARHR237690
